Clusters of the STRING functional association network
Organism: Oryza barthii

GH3 family: A0A0D3EUD7, A0A0D3EUV7, A0A0D3G343, A0A0D3G5Y8, A0A0D3GBE0, A0A0D3GH30, A0A0D3GR62, A0A0D3GSQ5, A0A0D3GT21, A0A0D3HJ23
GH3 family: A0A0D3EUD7, A0A0D3GBE0, A0A0D3GR62, A0A0D3GSQ5, A0A0D3HJ23
Mixed, incl. Methyladenine glycosylase, and Beta-amylase activity: A0A0D3EIZ2, A0A0D3EUF4, A0A0D3EV34, A0A0D3F0V6, A0A0D3F2N2, A0A0D3F4L1, A0A0D3F900, A0A0D3FA04, A0A0D3FHN4, A0A0D3FI72, A0A0D3FTT9, A0A0D3FXK9, A0A0D3G240, A0A0D3G9M8, A0A0D3GBM4, A0A0D3GJB5, A0A0D3GVI4, A0A0D3H1L3, A0A0D3H414, A0A0D3H415, A0A0D3H6X8
Mixed, incl. UDP-glucose transmembrane transporter activity, and Domain in transcription factors and synapse-associated proteins: A0A0D3EIZ2, A0A0D3EUF4, A0A0D3F0V6, A0A0D3F2N2, A0A0D3F4L1, A0A0D3F900, A0A0D3FHN4, A0A0D3FTT9, A0A0D3G240, A0A0D3G9M8, A0A0D3GVI4
Domain in transcription factors and synapse-associated proteins, and DHH phosphoesterase superfamily: A0A0D3EUF4, A0A0D3F900, A0A0D3FHN4, A0A0D3FTT9, A0A0D3G9M8
UDP-glucose transmembrane transporter activity, and GDP-fucose transmembrane transport: A0A0D3EIZ2, A0A0D3F0V6, A0A0D3F4L1, A0A0D3G240, A0A0D3GVI4
Methyladenine glycosylase: A0A0D3EV34, A0A0D3FI72, A0A0D3FXK9, A0A0D3GJB5, A0A0D3H1L3, A0A0D3H6X8
Nicotinamidase activity, and VASt domain: A0A0D3F7E1, A0A0D3FY47, A0A0D3GF08, A0A0D3GR54, A0A0D3HWJ2
Mixed, incl. TBC/RABGAPs, and Histone H3-K27 demethylation: A0A0D3EKT5, A0A0D3EKU2, A0A0D3ELC9, A0A0D3EXL6, A0A0D3EXM0, A0A0D3F4F8, A0A0D3FD12, A0A0D3FD57, A0A0D3FUX3, A0A0D3G163, A0A0D3G4B5, A0A0D3G4B7, A0A0D3G9U0, A0A0D3H1Z5, A0A0D3H2V5, A0A0D3H460, A0A0D3H8B9, A0A0D3H983, A0A0D3HFN5, A0A0D3HLT5, A0A0D3HUD7
Mixed, incl. Histone H3-K27 demethylation, and Saf4/Yju2 protein: A0A0D3EKT5, A0A0D3EKU2, A0A0D3ELC9, A0A0D3EXL6, A0A0D3F4F8, A0A0D3FD12, A0A0D3FD57, A0A0D3G163, A0A0D3G4B5, A0A0D3G4B7, A0A0D3G9U0, A0A0D3H1Z5, A0A0D3H8B9, A0A0D3HUD7
Histone H3-K36 demethylation, and Saf4/Yju2 protein: A0A0D3EXL6, A0A0D3F4F8, A0A0D3FD12, A0A0D3G163, A0A0D3H1Z5, A0A0D3H8B9
Mixed, incl. Histone H3-K27 methylation: A0A0D3EKU2, A0A0D3ELC9, A0A0D3G4B5, A0A0D3G4B7, A0A0D3G9U0
TBC/RABGAPs: A0A0D3EXM0, A0A0D3FUX3, A0A0D3H2V5, A0A0D3H983, A0A0D3HFN5, A0A0D3HLT5
Mixed, incl. tRNA uridine(34) hydroxylase, and Protein secretion: A0A0D3ENS6, A0A0D3EZ81, A0A0D3FCT4, A0A0D3FFQ4, A0A0D3FQ93, A0A0D3FRP9, A0A0D3FU18, A0A0D3G627, A0A0D3G742, A0A0D3G7C1, A0A0D3G8S9, A0A0D3GH66, A0A0D3GZZ5, A0A0D3H2Y8, A0A0D3H4J9, A0A0D3H7J3, A0A0D3H9P5, A0A0D3HC91, A0A0D3HEV7, A0A0D3HVR3
Mixed, incl. Protein secretion, and Conserved mid region of cactin: A0A0D3ENS6, A0A0D3EZ81, A0A0D3FCT4, A0A0D3FFQ4, A0A0D3FQ93, A0A0D3FU18, A0A0D3G742, A0A0D3G7C1, A0A0D3G8S9, A0A0D3GH66, A0A0D3GZZ5, A0A0D3H7J3, A0A0D3HC91, A0A0D3HEV7
Protein secretion, and Amyloplast envelope: A0A0D3FU18, A0A0D3G742, A0A0D3G7C1, A0A0D3GZZ5, A0A0D3H7J3
Mixed, incl. UTP:glucose-1-phosphate uridylyltransferase activity, and Granum assembly: A0A0D3ENS6, A0A0D3FFQ4, A0A0D3G8S9, A0A0D3HC91, A0A0D3HEV7
Mixed, incl. Synthesis of Prostaglandins (PG) and Thromboxanes (TX), and Uncharacterised protein family UPF0220: A0A0D3EQE8, A0A0D3EVV3, A0A0D3EXB1, A0A0D3EY74, A0A0D3EZ37, A0A0D3F1D7, A0A0D3F437, A0A0D3F6K6, A0A0D3F6L4, A0A0D3FBR0, A0A0D3FH26, A0A0D3FK20, A0A0D3FYZ4, A0A0D3G290, A0A0D3G8S1, A0A0D3GAQ5, A0A0D3GFT5, A0A0D3GFZ3, A0A0D3GH52, A0A0D3GRW7, A0A0D3GUI5, A0A0D3H007, A0A0D3H184, A0A0D3H379, A0A0D3H581, A0A0D3H5M2, A0A0D3H7L2, A0A0D3HMN1, A0A0D3HPA9, A0A0D3HPB7, A0A0D3HPB8, A0A0D3HWN0
Mixed, incl. Uncharacterised protein family UPF0220, and Vps55/LEPROT: A0A0D3EQE8, A0A0D3EZ37, A0A0D3F1D7, A0A0D3F437, A0A0D3F6K6, A0A0D3FBR0, A0A0D3FK20, A0A0D3FYZ4, A0A0D3G290, A0A0D3GAQ5, A0A0D3GFT5, A0A0D3GH52, A0A0D3GUI5, A0A0D3H007, A0A0D3H184, A0A0D3H379, A0A0D3H7L2, A0A0D3HMN1, A0A0D3HPA9, A0A0D3HPB7, A0A0D3HPB8, A0A0D3HWN0
Mixed, incl. Uncharacterised protein family UPF0220, and Vps55/LEPROT: A0A0D3EZ37, A0A0D3F6K6, A0A0D3FBR0, A0A0D3FK20, A0A0D3GAQ5, A0A0D3GFT5, A0A0D3GH52, A0A0D3H007, A0A0D3H184, A0A0D3H379, A0A0D3H7L2, A0A0D3HPA9, A0A0D3HPB7, A0A0D3HPB8, A0A0D3HWN0
Uncharacterised protein family UPF0220, and Vps55/LEPROT: A0A0D3EZ37, A0A0D3F6K6, A0A0D3FBR0, A0A0D3H184, A0A0D3H7L2
Mixed, incl. Nervous system development, and Response to UV-C: A0A0D3GAQ5, A0A0D3GH52, A0A0D3HPA9, A0A0D3HPB7, A0A0D3HPB8
Mixed, incl. Transport and Golgi organisation 2, and PHR1-like: A0A0D3F1D7, A0A0D3F437, A0A0D3FYZ4, A0A0D3GUI5, A0A0D3HMN1
Synthesis of Prostaglandins (PG) and Thromboxanes (TX), and Rdx family: A0A0D3EVV3, A0A0D3EXB1, A0A0D3EY74, A0A0D3F6L4, A0A0D3FH26, A0A0D3G8S1, A0A0D3GFZ3, A0A0D3GRW7, A0A0D3H581, A0A0D3H5M2
Rdx family, and Spermatid development: A0A0D3EVV3, A0A0D3EXB1, A0A0D3EY74, A0A0D3G8S1, A0A0D3GFZ3
Mixed, incl. DVL family, and Protein SCAI: A0A0D3EJS0, A0A0D3EKA5, A0A0D3ETN5, A0A0D3EZ83, A0A0D3F7U9, A0A0D3G1C8, A0A0D3G2F2, A0A0D3G3W1, A0A0D3G8K2, A0A0D3GCV4, A0A0D3GLU3, A0A0D3GW73, A0A0D3H7X9, A0A0D3HAD7, A0A0D3HD18, A0A0D3HI96, A0A0D3HLJ5, A0A0D3HRF8, A0A0D3HVZ0
Phytosulfokine, and DVL family: A0A0D3EKA5, A0A0D3G3W1, A0A0D3GCV4, A0A0D3HI96, A0A0D3HLJ5, A0A0D3HRF8
Protein SCAI, and E3 ubiquitin-protein ligase PUB22/23/24-like: A0A0D3GLU3, A0A0D3GW73, A0A0D3H7X9, A0A0D3HAD7, A0A0D3HD18
UDP-glycosyltransferase family, conserved site: A0A0D3EQU9, A0A0D3ERC1, A0A0D3ESL9, A0A0D3ETR2, A0A0D3ETR3, A0A0D3ETR6, A0A0D3EV72, A0A0D3EWN4, A0A0D3F257, A0A0D3F279, A0A0D3F281, A0A0D3F285, A0A0D3F2Y6, A0A0D3F2Z0, A0A0D3F5A3, A0A0D3F5A4, A0A0D3F6U2, A0A0D3F7Z1, A0A0D3FIN9, A0A0D3FMX8, A0A0D3FMX9, A0A0D3FSX8, A0A0D3FSZ5, A0A0D3FSZ8, A0A0D3FTK4, A0A0D3FYS6, A0A0D3FYS8, A0A0D3G3U8, A0A0D3G4J2, A0A0D3G9G1, A0A0D3G9G2, A0A0D3GA04, A0A0D3GA05, A0A0D3GA09, A0A0D3GAJ2, A0A0D3GE76, A0A0D3GE77, A0A0D3GFC6, A0A0D3GFC9, A0A0D3GGA5, A0A0D3GNE9, A0A0D3GNF6, A0A0D3GP16, A0A0D3GP20, A0A0D3GP69, A0A0D3GR29, A0A0D3GR43, A0A0D3GSG5, A0A0D3GTQ3, A0A0D3H5B9, A0A0D3H5C2, A0A0D3H879, A0A0D3H880, A0A0D3H8Z1, A0A0D3HC79, A0A0D3HCD0, A0A0D3HI46, A0A0D3HLD5, A0A0D3HLE8
UDP-glycosyltransferase family, conserved site: A0A0D3ERC1, A0A0D3ESL9, A0A0D3ETR2, A0A0D3ETR3, A0A0D3ETR6, A0A0D3EWN4, A0A0D3F257, A0A0D3F279, A0A0D3F281, A0A0D3F285, A0A0D3F2Y6, A0A0D3F2Z0, A0A0D3F5A3, A0A0D3F5A4, A0A0D3F6U2, A0A0D3F7Z1, A0A0D3FIN9, A0A0D3FMX8, A0A0D3FMX9, A0A0D3FSZ5, A0A0D3FSZ8, A0A0D3FTK4, A0A0D3FYS6, A0A0D3FYS8, A0A0D3G3U8, A0A0D3G9G1, A0A0D3G9G2, A0A0D3GA04, A0A0D3GA05, A0A0D3GA09, A0A0D3GAJ2, A0A0D3GE76, A0A0D3GE77, A0A0D3GFC6, A0A0D3GFC9, A0A0D3GGA5, A0A0D3GNE9, A0A0D3GP16, A0A0D3GP20, A0A0D3GP69, A0A0D3GR43, A0A0D3GSG5, A0A0D3GTQ3, A0A0D3H5B9, A0A0D3H5C2, A0A0D3H880, A0A0D3H8Z1, A0A0D3HC79, A0A0D3HI46, A0A0D3HLD5, A0A0D3HLE8
UDP-glycosyltransferase family, conserved site: A0A0D3ESL9, A0A0D3ETR2, A0A0D3ETR6, A0A0D3EWN4, A0A0D3F257, A0A0D3F279, A0A0D3F281, A0A0D3F285, A0A0D3F2Y6, A0A0D3F2Z0, A0A0D3F5A3, A0A0D3F5A4, A0A0D3F7Z1, A0A0D3FIN9, A0A0D3FMX8, A0A0D3FMX9, A0A0D3FSZ5, A0A0D3FSZ8, A0A0D3FTK4, A0A0D3FYS6, A0A0D3FYS8, A0A0D3G3U8, A0A0D3G9G1, A0A0D3G9G2, A0A0D3GA04, A0A0D3GA09, A0A0D3GAJ2, A0A0D3GE76, A0A0D3GE77, A0A0D3GFC9, A0A0D3GGA5, A0A0D3GNE9, A0A0D3GP16, A0A0D3GP20, A0A0D3GP69, A0A0D3GR43, A0A0D3GSG5, A0A0D3GTQ3, A0A0D3H5B9, A0A0D3H5C2, A0A0D3H880, A0A0D3H8Z1, A0A0D3HC79, A0A0D3HI46, A0A0D3HLD5, A0A0D3HLE8
UDP-glycosyltransferase family, conserved site: A0A0D3ESL9, A0A0D3ETR6, A0A0D3EWN4, A0A0D3F281, A0A0D3F285, A0A0D3F2Y6, A0A0D3F2Z0, A0A0D3F5A3, A0A0D3F5A4, A0A0D3F7Z1, A0A0D3FIN9, A0A0D3FMX8, A0A0D3FMX9, A0A0D3FSZ5, A0A0D3FSZ8, A0A0D3FTK4, A0A0D3FYS6, A0A0D3FYS8, A0A0D3G3U8, A0A0D3G9G1, A0A0D3G9G2, A0A0D3GA04, A0A0D3GA09, A0A0D3GAJ2, A0A0D3GE76, A0A0D3GE77, A0A0D3GFC9, A0A0D3GNE9, A0A0D3GP16, A0A0D3GP20, A0A0D3GP69, A0A0D3GR43, A0A0D3GSG5, A0A0D3H5B9, A0A0D3H5C2, A0A0D3H880, A0A0D3H8Z1, A0A0D3HC79, A0A0D3HI46, A0A0D3HLD5, A0A0D3HLE8
UDP-glycosyltransferase family, conserved site: A0A0D3ESL9, A0A0D3F281, A0A0D3F2Y6, A0A0D3F2Z0, A0A0D3F5A3, A0A0D3F5A4, A0A0D3F7Z1, A0A0D3FMX8, A0A0D3FMX9, A0A0D3FSZ5, A0A0D3FSZ8, A0A0D3FTK4, A0A0D3FYS6, A0A0D3FYS8, A0A0D3G3U8, A0A0D3G9G1, A0A0D3G9G2, A0A0D3GA09, A0A0D3GAJ2, A0A0D3GE76, A0A0D3GE77, A0A0D3GP16, A0A0D3GP20, A0A0D3GP69, A0A0D3GSG5, A0A0D3H5B9, A0A0D3H5C2, A0A0D3H880, A0A0D3HC79, A0A0D3HI46, A0A0D3HLE8
UDP-glycosyltransferase family, conserved site: A0A0D3F281, A0A0D3F2Y6, A0A0D3F5A3, A0A0D3F5A4, A0A0D3F7Z1, A0A0D3FMX8, A0A0D3FSZ5, A0A0D3FTK4, A0A0D3FYS8, A0A0D3G3U8, A0A0D3G9G2, A0A0D3GA09, A0A0D3GAJ2, A0A0D3GE76, A0A0D3GE77, A0A0D3GP20, A0A0D3H5B9, A0A0D3H5C2, A0A0D3H880, A0A0D3HI46, A0A0D3HLE8
UDP-glycosyltransferase family, conserved site: A0A0D3F281, A0A0D3F2Y6, A0A0D3F5A3, A0A0D3F5A4, A0A0D3F7Z1, A0A0D3FSZ5, A0A0D3FTK4, A0A0D3FYS8, A0A0D3G3U8, A0A0D3G9G2, A0A0D3GA09, A0A0D3GE76, A0A0D3GE77, A0A0D3GP20, A0A0D3H5B9, A0A0D3HI46
UDP-glycosyltransferase family, conserved site: A0A0D3F281, A0A0D3F5A4, A0A0D3FSZ5, A0A0D3FTK4, A0A0D3FYS8, A0A0D3G9G2, A0A0D3GA09, A0A0D3GE76, A0A0D3GP20, A0A0D3HI46
Mixed, incl. Cis-zeatin O-beta-D-glucosyltransferase activity, and Anthocyanin biosynthesis: A0A0D3FTK4, A0A0D3FYS8, A0A0D3G9G2, A0A0D3GP20, A0A0D3HI46
UDP-glycosyltransferase family, conserved site: A0A0D3F2Y6, A0A0D3F5A3, A0A0D3F7Z1, A0A0D3G3U8, A0A0D3GE77, A0A0D3H5B9
UDP-glycosyltransferase family, conserved site: A0A0D3FMX8, A0A0D3GAJ2, A0A0D3H5C2, A0A0D3H880, A0A0D3HLE8
UDP-glycosyltransferase family, conserved site: A0A0D3ESL9, A0A0D3F2Z0, A0A0D3FMX9, A0A0D3FSZ8, A0A0D3FYS6, A0A0D3G9G1, A0A0D3GP16, A0A0D3GP69, A0A0D3GSG5, A0A0D3HC79
